Pathway: Phenazine biosynthesis - Streptomyces armeniacus
KEGG pathway sarm00405
Organism: Streptomyces armeniacus (Prokaryotes > Bacteria > Actinomycetota > Streptomyces)
Derived from the reference map by orthology, which does not show that the pathway is active here.
Class: Metabolism > Biosynthesis of other secondary metabolites

[Reactions]
  Chorismate => 2-Amino-2-deoxyisochorismate. 2-Amino-2-deoxyisochorismate + L-Glutamate <=> Chorismate + L-Glutamine (R08956, EC 2.6.1.86). Catalysed by 2-amino-4-deoxychorismate synthase: DVA86_08975.
  Chorismate => Anthranilate. Chorismate + L-Glutamine <=> Anthranilate + Pyruvate + L-Glutamate (R00986, EC 4.1.3.27). Catalysed by anthranilate synthase component I: DVA86_28865.
